protein > synthesis > ribosomal protein > prokaryotic > non-organellar > 30S subunit;protein > synthesis > ribosomal protein > prokaryotic > unknown organellar > 30S subunit > S12;protein > synthesis > ribosomal protein > prokaryotic > mitochondrion > 50S subunit > L2;protein > synthesis > ribosomal protein > prokaryotic > chloroplast > 30S subunit
Chlamydomonas reinhardtii, MapMan bin assignment (MapMan 3, JGI v5.5)

Parent bin: protein > synthesis > ribosomal protein > prokaryotic > non-organellar > 30S subunit;protein > synthesis > ribosomal protein > prokaryotic > unknown organellar > 30S subunit > S12;protein > synthesis > ribosomal protein > prokaryotic > mitochondrion > 50S subunit > L2;protein > synthesis > ribosomal protein > prokaryotic > chloroplast
Child terms with annotated genes: protein > synthesis > ribosomal protein > prokaryotic > non-organellar > 30S subunit;protein > synthesis > ribosomal protein > prokaryotic > unknown organellar > 30S subunit > S12;protein > synthesis > ribosomal protein > prokaryotic > mitochondrion > 50S subunit > L2;protein > synthesis > ribosomal protein > prokaryotic > chloroplast > 30S subunit > S12 (1)

protein > synthesis > ribosomal protein > prokaryotic > non-organellar > 30S subunit;protein > synthesis > ribosomal protein > prokaryotic > unknown organellar > 30S subunit > S12;protein > synthesis > ribosomal protein > prokaryotic > mitochondrion > 50S subunit > L2;protein > synthesis > ribosomal protein > prokaryotic > chloroplast > 30S subunit > S12 (1):
- CHLRE_02g144400v5 (uncharacterized protein)
